Phosphatidylglycerol biosynthesis in Candidatus Pelagibacter giovannonii

Class: Phospholipid metabolism. Proteins placed by automatic annotation (unreviewed entries).

Sub-pathway: phosphatidylglycerol from CDP-diacylglycerol
Step 2 of 2: phosphatidylglycerophosphatase (EC 3.1.3.27). Genes: E5R92_01310 (A0A6H1Q2E2)
  a 1,2-diacyl-sn-glycero-3-phospho-(1'-sn-glycero-3'-phosphate) + H2O = a 1,2-diacyl-sn-glycero-3-phospho-(1'-sn-glycerol) + phosphate [RHEA:33751]
